Organism: Volucribacter psittacicida. Proteins placed by automatic annotation (unreviewed entries).

Sub-pathway: IMP from 5-formamido-1-(5-phospho-D-ribosyl)imidazole-4-carboxamide
Step 1 of 1: IMP cyclohydrolase (EC 3.5.4.10); phosphoribosylaminoimidazolecarboxamide formyltransferase (EC 2.1.2.3). Genes: purH (EV694_0883, A0A4R1FUA2)
  IMP + H2O = 5-formamido-1-(5-phospho-D-ribosyl)imidazole-4-carboxamide [RHEA:18445]
  (6R)-10-formyltetrahydrofolate + 5-amino-1-(5-phospho-beta-D-ribosyl)imidazole-4-carboxamide = 5-formamido-1-(5-phospho-D-ribosyl)imidazole-4-carboxamide + (6S)-5,6,7,8-tetrahydrofolate [RHEA:22192]

Sub-pathway: N(1)-(5-phospho-D-ribosyl)glycinamide from 5-phospho-alpha-D-ribose 1-diphosphate
Step 1 of 2: amidophosphoribosyltransferase (EC 2.4.2.14). Genes: purF (EV694_0330, A0A4R1G297)
  5-phospho-beta-D-ribosylamine + L-glutamate + diphosphate = 5-phospho-alpha-D-ribose 1-diphosphate + L-glutamine + H2O [RHEA:14905]
Step 2 of 2: phosphoribosylamine--glycine ligase (EC 6.3.4.13). Genes: purD (EV694_0882, A0A4R1FTA7)
  5-phospho-beta-D-ribosylamine + glycine + ATP = N(1)-(5-phospho-beta-D-ribosyl)glycinamide + ADP + phosphate + H(+) [RHEA:17453]

Sub-pathway: N(2)-formyl-N(1)-(5-phospho-D-ribosyl)glycinamide from N(1)-(5-phospho-D-ribosyl)glycinamide (10-formyl THF route)
Step 1 of 1: phosphoribosylglycinamide formyltransferase 1 (EC 2.1.2.2). Genes: purN (EV694_2029, A0A4V2PAT0)
  N(1)-(5-phospho-beta-D-ribosyl)glycinamide + (6R)-10-formyltetrahydrofolate = N(2)-formyl-N(1)-(5-phospho-beta-D-ribosyl)glycinamide + (6S)-5,6,7,8-tetrahydrofolate + H(+) [RHEA:15053]

Sub-pathway: N(2)-formyl-N(1)-(5-phospho-D-ribosyl)glycinamide from N(1)-(5-phospho-D-ribosyl)glycinamide (formate route)
Step 1 of 1: phosphoribosylglycinamide formyltransferase 2 (EC 6.3.1.21). Genes: purT (EV694_1510, A0A4R1FSF1)
  N(1)-(5-phospho-beta-D-ribosyl)glycinamide + formate + ATP = N(2)-formyl-N(1)-(5-phospho-beta-D-ribosyl)glycinamide + ADP + phosphate + H(+) [RHEA:24829]

Sub-pathway: 5-amino-1-(5-phospho-D-ribosyl)imidazole from N(2)-formyl-N(1)-(5-phospho-D-ribosyl)glycinamide
Step 1 of 2: phosphoribosylformylglycinamidine synthase (EC 6.3.5.3). Genes: purL (EV694_0991, A0A4R1FWH5)
  N(2)-formyl-N(1)-(5-phospho-beta-D-ribosyl)glycinamide + L-glutamine + ATP + H2O = 2-formamido-N(1)-(5-O-phospho-beta-D-ribosyl)acetamidine + L-glutamate + ADP + phosphate + H(+) [RHEA:17129]
Step 2 of 2: phosphoribosylformylglycinamidine cyclo-ligase (EC 6.3.3.1). Genes: purM (EV694_2027, A0A4R1FK10)
  2-formamido-N(1)-(5-O-phospho-beta-D-ribosyl)acetamidine + ATP = 5-amino-1-(5-phospho-beta-D-ribosyl)imidazole + ADP + phosphate + H(+) [RHEA:23032]

Sub-pathway: 5-amino-1-(5-phospho-D-ribosyl)imidazole-4-carboxylate from 5-amino-1-(5-phospho-D-ribosyl)imidazole (N5-CAIR route)
Step 1 of 2: 5-(carboxyamino)imidazole ribonucleotide synthase (EC 6.3.4.18). Genes: purK (EV694_0342, A0A4R1G5G5)
  5-amino-1-(5-phospho-beta-D-ribosyl)imidazole + hydrogencarbonate + ATP = 5-carboxyamino-1-(5-phospho-D-ribosyl)imidazole + ADP + phosphate + 2 H(+) [RHEA:19317]
Step 2 of 2: 5-(carboxyamino)imidazole ribonucleotide mutase (EC 5.4.99.18). Genes: purE (EV694_0343, A0A4R1G4N2)
  5-carboxyamino-1-(5-phospho-D-ribosyl)imidazole + H(+) = 5-amino-1-(5-phospho-D-ribosyl)imidazole-4-carboxylate [RHEA:13193]

Sub-pathway: 5-amino-1-(5-phospho-D-ribosyl)imidazole-4-carboxamide from 5-amino-1-(5-phospho-D-ribosyl)imidazole-4-carboxylate
Step 1 of 2: phosphoribosylaminoimidazolesuccinocarboxamide synthase (EC 6.3.2.6). Genes: purC (EV694_1764, A0A4R1FY39)
  5-amino-1-(5-phospho-D-ribosyl)imidazole-4-carboxylate + L-aspartate + ATP = (2S)-2-[5-amino-1-(5-phospho-beta-D-ribosyl)imidazole-4-carboxamido]succinate + ADP + phosphate + 2 H(+) [RHEA:22628]
Step 2 of 2: adenylosuccinate lyase (EC 4.3.2.2). Genes: EV694_1432 (A0A4R1FSN6)
  (2S)-2-[5-amino-1-(5-phospho-beta-D-ribosyl)imidazole-4-carboxamido]succinate = 5-amino-1-(5-phospho-beta-D-ribosyl)imidazole-4-carboxamide + fumarate [RHEA:23920]
  N(6)-(1,2-dicarboxyethyl)-AMP = fumarate + AMP [RHEA:16853]

Sub-pathway: formate from 10-formyl-5,6,7,8-tetrahydrofolate
Step 1 of 1: formyltetrahydrofolate deformylase (EC 3.5.1.10). Genes: purU (EV694_0375, A0A4R1G7V2)
  (6R)-10-formyltetrahydrofolate + H2O = (6S)-5,6,7,8-tetrahydrofolate + formate + H(+) [RHEA:19833]

Pathway: IMP biosynthesis via de novo pathway (purine metabolism) in Volucribacter psittacicida.
